Response of endothelial cells to shear stress

Organism: Schizosaccharomyces pombe
Source: Reactome R-SPO-9860931; GO: cellular response to endogenous stimulus (GO:0071495)

Inferred computationally, by protein orthology, from the curated human pathway; names of forms and residue numbers follow that pathway's proteins.

Parent pathway: Cellular responses to mechanical stimuli
Sub-pathways:
- High laminar flow shear stress activates signaling by PIEZO1 and PECAM1:CDH5:KDR in endothelial cells

PMID: 36603156, 33422128, 37225873, 10376603, 37615786, 34055807, 31205027, 37595342, 16163360, 33543538, 30194266, 26168216, 37863105, 25119035, 37163659, 17596297, 34499618, 27595237

Participating genes (sub-pathways included) (14): SPAC6B12.03c, bit61, ccr1, cgs1, ksg1, pck1, pck2, pka1, pop3, sck1, sck2, sin1, ste20, tor2